# Protein modification > glycosylation > N-linked glycosylation > dolichol-phosphate-glucose synthase (ALG5)

Organism: Glycine max
Source: MapMan bin assignment (PLAZA 5.0)

Genes assigned to this bin (2):
- LOC100781283 (dolichyl-phosphate beta-glucosyltransferase)
- LOC100793179 (dolichyl-phosphate beta-glucosyltransferase)

Identifier: 18.1.1.3
Parent bin: Protein modification > glycosylation > N-linked glycosylation
